pyrimidine ribonucleosides salvage I

Organism: Sphagnum fallax
Source: SfallaxCyc enzyme list, placed on PMN pathways by enzyme name (computationally predicted pathway/genome database)

Steps:
1. H+ + H2O + cytidine => uridine + ammonium (EC 3.5.4.5; CYTIDEAM2-RXN)
   enzyme: cytidine deaminase, encoded by Sphfalx03G099500
2. uridine + ATP => H+ + UMP + ADP (EC 2.7.1.48; URIDINEKIN-RXN)
   enzyme: uridine kinase, encoded by Sphfalx13G084600, Sphfalx08G108300, Sphfalx18G046800, Sphfalx18G052900, Sphfalx04G126400
3. cytidine + ATP => CMP + ADP + H+ (EC 2.7.1.48, 2.7.1.213; CYTIKIN-RXN)
   enzyme: cytidine kinase, encoded by Sphfalx16G022000

Genes (7): Sphfalx03G099500, Sphfalx13G084600, Sphfalx08G108300, Sphfalx18G046800, Sphfalx18G052900, Sphfalx04G126400, Sphfalx16G022000

Identifier: PWY-7193
Pathway class: Pyrimidine Nucleotide Salvage
Part of: superpathway of pyrimidine ribonucleosides salvage
Linked pathways: CMP -> CMP phosphorylation; UMP -> UTP and CTP de novo biosynthesis
Evidence in the reference record: experimental

Summary (from the reference record of this pathway):
General Background The essential ribonucleoside triphosphates (UTP and CTP) can be synthesized either de novo (see superpathway of pyrimidine ribonucleotides de novo biosynthesis) or by utilizing free pyrimidine bases (uracil and cytosine) or their nucleosides (uridine and cytidine) by importing them from the environment. Both free bases and nucleosides can be imported into the cell by specialized transporters [PMID 8982282, 22616996, 22857534]. On the other hand, nucleotides (which are phosphorylated) can not be imported due to their negative charge, and thus can not be salvaged from the environment. Salvage is very important for many types of organisms and cells. Studies with the plant Arabidopsis thaliana showed that uracil salvage is necessary for early development [PMID 19563437] and that uridine salvage plays a crucial role in photoassimilate allocation and partioning [PMID 21828290]. The inability to salvage uracil caused a light-dependent dramatic pale-green to albino phenotype, dwarfism and the inability to produce viable progeny in loss-of-function mutants [PMID 19563437]. In mammals it is generally accepted that only the liver and kidney maintain de novo pyrimidine and purine synthesis, and supply other tissues and organs, including the brain, with pyrimidine nucleosides (mainly uridine) and purine nucleosides and bases for nucleotide synthesis [PMID 11782482, 15772079, 16769123]. Any of the pyrimidine bases and pyrimidine nucleosides can in theory serve as a total source of pyrimidine for ribonucleoside triphosphates biosynthesis (and subsequently for deoxyribonucleoside triphosphates synthesis). It is well documented that yeast prefer to salvage nucleobases, while animals prefer the salvage of nucleosides. About This Pathway The key enzyme in this salvage pathway is uridine-cytidine kinase (also known as uridine kinase, EC 2.7.1.48). This enzyme catalyzes the phosphorylation of the nucleosides uridine and cytidine to their monophosphate forms. The enzyme is found in archaea, bacteria, fungi, plants and animals, although some differences exists among the enzymes. For example, the enzyme from Escherichia coli prefers GTP as the phosphate donor [PMID 211379], while the mammalian enzyme prefers ATP. The enzymes from Arabidopsis thaliana are dual-domain proteins, with the second domain resembling EC 2.4.2.9, uracil phosphoribosyltransferase, although they were shown to lack such activity [PMID 19563437]. Another enzyme that participates in the salvage of nucleosides is cytidine deaminase (EC 3.5.4.5). It has been shown in Escherichia coli that exogenously supplied cytidine is not directly converted to CMP. Instead, a very active cytidine deaminase converts it rapidly to uridine, which is phosphorylated to UMP, and eventually converted to UTP and CTP. However, exogenously supplied cytidine will be phosphorylated to CMP if cytidine deaminase is blocked by mutation. This pathway was shown to be the exclusive pyrimidine ribonucleoside salvage pathway operating in potato tubers [PMID 12244448].
